IMP biosynthesis via salvage pathway in Pectobacterium parmentieri

Class: Purine metabolism. Proteins placed by automatic annotation (unreviewed entries).

Sub-pathway: IMP from hypoxanthine
Step 1 of 1: hypoxanthine phosphoribosyltransferase (EC 2.4.2.8). Genes: W5S_1058 (A0A0H3I0C1)
  GMP + diphosphate = guanine + 5-phospho-alpha-D-ribose 1-diphosphate [RHEA:25424]
  IMP + diphosphate = hypoxanthine + 5-phospho-alpha-D-ribose 1-diphosphate [RHEA:17973]
